# Proteasome - Amycolatopsis albispora
KEGG pathway aab03050
Organism: Amycolatopsis albispora (Prokaryotes > Bacteria > Actinomycetota > Amycolatopsis)
Projected from a reference pathway through KEGG orthologs, so not all of it need apply to this organism.
Class: Genetic Information Processing > Folding, sorting and degradation

[Genes]
* A4R43_10815: proteasome ATPase [K13527]
* A4R43_10770: proteasome subunit alpha [K03432; EC 3.4.25.1]
* A4R43_10775: proteasome subunit beta [K03433; EC 3.4.25.1]
